Organism: Eucalyptus grandis
Source: MapMan bin assignment (MapMan 3, Phytozome 201)

Genes assigned to this bin (1):
- s-methylcysteine

MapMan bin: amino acid metabolism > synthesis > serine-glycine-cysteine group > cysteine
Identifier: 13.1.5.3.1003
Parent bin: amino acid metabolism > synthesis > serine-glycine-cysteine group > cysteine
